Pathway: RNA degradation - Bicyclus anynana (squinting bush brown)
KEGG pathway bany03018
Organism: Bicyclus anynana (squinting bush brown) (Eukaryotes > Animals > Insects > Lepidoptera)
Genes are placed on KEGG's reference pathway by orthology. The organism may not use every step.
Class: Genetic Information Processing > Folding, sorting and degradation

The correct processing, quality control and turnover of cellular RNA molecules are critical to many aspects in the expression of genetic information. In eukaryotes, two major pathways of mRNA decay exist and both pathways are initiated by poly(A) shortening of the mRNA. In the 5' to 3' pathway, this is followed by decapping which then permits the 5' to 3' exonucleolytic degradation of transcripts. In the 3' to 5' pathway, the exosome, a large multisubunit complex, plays a key role. The exosome exists in archaeal cells, too. In bacteria, endoribonuclease E, a key enzyme involved in RNA decay and processing, organizes a protein complex called degradosome. RNase E or R interacts with the phosphate-dependent exoribonuclease polynucleotide phosphorylase, DEAD-box helicases, and additional factors in the RNA-degrading complex.

Interactions and regulation (reference wiring, genes placed by orthology)
* Key: -> activation, -| inhibition, => induced expression, =| repressed expression, --- binding, -+- dissociation, ..> indirect effect, -/- lost interaction, ... state change.
* PAN2 --- PAN3
* Pabp --- Tob
* Pabp -> PAN3 (binding/association)
* Pabp -> 112051065 [CNOT7_8]/112055969 [CNOT7_8]

Genes
* Dcps (112045047): m7GpppX diphosphatase [K12584; EC 3.6.1.59]
* Csl4 (112045393): exosome complex component CSL4 [K07573]
* Rrp4 (112055414): exosome complex component RRP4 [K03679]
* Rrp40 (112057901): exosome complex component RRP40 [K03681]
* 112052204: exosome complex component RRP43 [K12586]
* Mtr3 (112050454): exosome complex component MTR3 [K12587]
* Rrp42 (112052509): exosome complex component RRP42 isoform X1 [K12589]
* Ski6 (112046843): exosome complex component RRP41 isoform X1 [K11600]
* Rrp46 (112054628): exosome complex component RRP46 [K12590]
* Rrp45 (112049278): exosome complex component RRP45 isoform X1 [K03678]
* Dis3 (112048496): exosome complex exonuclease RRP44 [K12585; EC 3.1.13.-]
* Rrp6 (112045724): exosome component 10 [K12591; EC 3.1.13.-]
* Mpp6 (112053363): M-phase phosphoprotein 6 [K12593]
* 112049868: non-canonical poly(A) RNA polymerase protein Trf4-1 [K03514; EC 2.7.7.19]
* Mtr4 (112052164): exosome RNA helicase MTR4 isoform X1 [K12598; EC 5.6.2.6]
* tst (112047212): helicase SKI2W [K12599; EC 5.6.2.6]
* 112052268: tetratricopeptide repeat protein 37 [K12600]
* 112056032: WD repeat-containing protein 61 [K12602]
* twin (112050357): CCR4-NOT transcription complex subunit 6 isoform X1 [K12603; EC 3.1.13.4]
* Not1 (112043807): CCR4-NOT transcription complex subunit 1 isoform X1 [K12604]
* Rga (112047364): regulator of gene activity isoform X1 [K12605]
* Cnot4 (112044045): uncharacterized protein DDB_G0288805 isoform X1 [K10643; EC 2.3.2.27]
* 112051065: CCR4-NOT transcription complex subunit 7 [K12581]
* 112055969: CCR4-NOT transcription complex subunit 7-like isoform X1 [K12581]
* Rcd-1 (112055458): CCR4-NOT transcription complex subunit 9-like [K12606]
* Not10 (112049921): CCR4-NOT transcription complex subunit 10 [K12607]
* Rhau (112048987): ATP-dependent DNA/RNA helicase DHX36 [K14442; EC 5.6.2.6]
* Parn (112049522): poly(A)-specific ribonuclease PARN [K01148; EC 3.1.13.4]
* 112052135: pre-piRNA 3'-exonuclease trimmer [K01148; EC 3.1.13.4]
* Tob (112048602): protein Tob1 [K14443]
* Pabp (112046904): polyadenylate-binding protein 1-A [K13126]
* PAN2 (112050597): PAN2-PAN3 deadenylation complex catalytic subunit PAN2 [K12571; EC 3.1.13.4]
* PAN3 (112054302): PAN2-PAN3 deadenylation complex subunit PAN3 [K12572]
* DCP1 (112045024): mRNA-decapping enzyme 1B [K12611; EC 3.-.-.-]
* DCP2 (112050140): m7GpppN-mRNA hydrolase [K12613; EC 3.6.1.62]
* me31B (112044808): ATP-dependent RNA helicase me31b [K12614; EC 5.6.2.7]
* Edc3 (112044836): enhancer of mRNA-decapping protein 3 [K12615]
* Ge-1 (112049351): enhancer of mRNA-decapping protein 4 [K12616]
* Patr-1 (112047611): putative uncharacterized protein DDB_G0287457 isoform X1 [K12617]
* Rat1 (112054779): 5'-3' exoribonuclease 2 homolog [K12619; EC 3.1.13.-]
* LSm1 (112058116): U6 snRNA-associated Sm-like protein LSm1 [K12620]
* 112042830: U6 snRNA-associated Sm-like protein LSm2 [K12621]
* LSm3 (112045252): U6 snRNA-associated Sm-like protein LSm3 [K12622]
* 112046158: U6 snRNA-associated Sm-like protein LSm4 [K12623]
* 112049065: U6 snRNA-associated Sm-like protein LSm5 [K12624]
* 112043749: U6 snRNA-associated Sm-like protein LSm6 [K12625]
* LSm7 (112049506): U6 snRNA-associated Sm-like protein LSm7 [K12626]
* 112051602: U6 snRNA-associated Sm-like protein LSm8 [K12627]
* Eno (112046182): enolase [K01689; EC 4.2.1.11]
* PNPase (112054364): polyribonucleotide nucleotidyltransferase 1, mitochondrial [K00962; EC 2.7.7.8]
* Pfk (112046902): ATP-dependent 6-phosphofructokinase [K00850; EC 2.7.1.11]
* 112053457: heat shock 70 kDa protein cognate 5 [K04043]
* 128199526: heat shock 70 kDa protein cognate 5-like isoform X1 [K04043]
* 112047473: 63 kDa chaperonin, mitochondrial-like [K04077; EC 5.6.1.7]
* 112051834: heat shock protein 60A [K04077; EC 5.6.1.7]

Related pathways
* mRNA surveillance pathway
